Homologous recombination - Lysinibacter sp. HNR
KEGG pathway lyh03440
Organism: Lysinibacter sp. HNR (Prokaryotes > Bacteria > Actinomycetota > Lysinibacter)
The steps and any description are KEGG's general ones. This genome's genes are matched to them by orthology.
Only part of this genome's gene assignments is listed here.
Class: Genetic Information Processing > Replication and repair

[Genes]
* FrondiHNR_04890: polyribonucleotide nucleotidyltransferase [K00962; EC 2.7.7.8]
* ruvC (FrondiHNR_07390): crossover junction endodeoxyribonuclease RuvC [K01159; EC 3.1.21.10]
* FrondiHNR_06170: replicative DNA helicase [K02314; EC 5.6.2.3]
* dnaB (FrondiHNR_12965): replicative DNA helicase [K02314; EC 5.6.2.3]
* dnaG (FrondiHNR_08765): DNA primase [K02316; EC 2.7.7.101]
* polA (FrondiHNR_07585): DNA polymerase I [K02335; EC 2.7.7.7]
* dnaE (FrondiHNR_08205): DNA polymerase III subunit alpha [K02337; EC 2.7.7.7]
* dnaN (FrondiHNR_00010): DNA polymerase III subunit beta [K02338; EC 2.7.7.7]
* holA (FrondiHNR_07920): DNA polymerase III subunit delta [K02340; EC 2.7.7.7]
* FrondiHNR_11620: DNA polymerase III subunit delta' [K02341; EC 2.7.7.7]
* FrondiHNR_05370: 3'-5' exonuclease [K02342; EC 2.7.7.7]
* FrondiHNR_06835: exonuclease domain-containing protein [K02342; EC 2.7.7.7]
* FrondiHNR_11705: DNA polymerase III subunit gamma and tau [K02343; EC 2.7.7.7]
* ssb (FrondiHNR_01160): single-stranded DNA-binding protein [K03111]
* FrondiHNR_08110: single-stranded DNA-binding protein [K03111]
* FrondiHNR_13020: single-stranded DNA-binding protein [K03111]
* ruvB (FrondiHNR_07380): Holliday junction branch migration DNA helicase RuvB [K03551; EC 5.6.2.4]
* recA (FrondiHNR_05010): recombination protein RecA [K03553]
* recO (FrondiHNR_08865): DNA repair protein RecO (recombination protein O) [K03584]
* recF (FrondiHNR_00015): DNA replication and repair protein RecF [K03629]
* recN (FrondiHNR_08995): DNA repair protein RecN (Recombination protein N) [K03631]
* recQ (FrondiHNR_10375): DNA helicase RecQ [K03654; EC 5.6.2.4]
* FrondiHNR_05680: ATP-dependent DNA helicase RecG [K03655; EC 5.6.2.4]
* FrondiHNR_03550: 3'-5' exonuclease [K03657; EC 5.6.2.4]
* FrondiHNR_07785: ATP-dependent helicase [K03657; EC 5.6.2.4]
* FrondiHNR_07800: ATP-dependent DNA helicase [K03657; EC 5.6.2.4]
* FrondiHNR_07225: primosomal protein N' [K04066; EC 5.6.2.4]
* recR (FrondiHNR_11700): recombination protein RecR [K06187]
